L-tryptophan biosynthesis in Desulfoglaeba alkanexedens ALDC

Class: Amino-acid biosynthesis. Proteins placed by automatic annotation (unreviewed entries).

Sub-pathway: L-tryptophan from chorismate
Step 1 of 5: anthranilate synthase (EC 4.1.3.27). Genes: trpE (FDQ92_10440, A0A4P8L3L1)
  chorismate + L-glutamine = anthranilate + pyruvate + L-glutamate + H(+) [RHEA:21732]
Step 2 of 5: anthranilate phosphoribosyltransferase (EC 2.4.2.18). Genes: trpD (FDQ92_10450, A0A4P8L8I2)
  N-(5-phospho-beta-D-ribosyl)anthranilate + diphosphate = 5-phospho-alpha-D-ribose 1-diphosphate + anthranilate [RHEA:11768]
Step 3 of 5: phosphoribosylanthranilate isomerase (EC 5.3.1.24). Genes: trpF (FDQ92_10460, A0A4P8L3T1)
  N-(5-phospho-beta-D-ribosyl)anthranilate = 1-(2-carboxyphenylamino)-1-deoxy-D-ribulose 5-phosphate [RHEA:21540]
Step 4 of 5: indole-3-glycerol-phosphate synthase (EC 4.1.1.48). Genes: trpC (FDQ92_10455, A0A4P8L3L7)
  1-(2-carboxyphenylamino)-1-deoxy-D-ribulose 5-phosphate + H(+) = (1S,2R)-1-C-(indol-3-yl)glycerol 3-phosphate + CO2 + H2O [RHEA:23476]
Step 5 of 5: tryptophan synthase (EC 4.2.1.20). Genes: trpB (FDQ92_07330, A0A4P8L2G3), trpB (FDQ92_10465, A0A4P8L3T9), trpA (FDQ92_10470, A0A4P8L3V9)
  (1S,2R)-1-C-(indol-3-yl)glycerol 3-phosphate + L-serine = D-glyceraldehyde 3-phosphate + L-tryptophan + H2O [RHEA:10532]
